Organism: Piptocephalis cylindrospora. Proteins placed by automatic annotation (unreviewed entries).

Member: cyclic pyranopterin monophosphate synthase (EC 4.6.1.17); GTP 3',8-cyclase (EC 4.1.99.22). Genes: BJ684DRAFT_22371 (A0A4P9Y9I1)
  (8S)-3',8-cyclo-7,8-dihydroguanosine 5'-triphosphate = cyclic pyranopterin phosphate + diphosphate [RHEA:49580]
  GTP + AH2 + S-adenosyl-L-methionine = (8S)-3',8-cyclo-7,8-dihydroguanosine 5'-triphosphate + 5'-deoxyadenosine + L-methionine + A + H(+) [RHEA:49576]

Pathway: molybdopterin biosynthesis (cofactor biosynthesis) in Piptocephalis cylindrospora.
